Cell cycle organisation > DNA replication > elongation > DNA polymerase epsilon complex > non-catalytic component Dpb2
Brassica oleracea, MapMan bin assignment (PLAZA 5.0)

Identifier: 13.2.3.3.2
Parent bin: Cell cycle organisation > DNA replication > elongation > DNA polymerase epsilon complex

Genes assigned to this bin (1):
- BolC3t15542H
